Thiamine diphosphate biosynthesis in Larkinella rosea

Class: Cofactor biosynthesis. Proteins placed by automatic annotation (unreviewed entries).

Sub-pathway: 4-methyl-5-(2-phosphoethyl)-thiazole from 5-(2-hydroxyethyl)-4-methylthiazole
Step 1 of 1: hydroxyethylthiazole kinase (EC 2.7.1.50). Genes: thiM (EHT25_25340, A0A3P1BGD2)
  5-(2-hydroxyethyl)-4-methylthiazole + ATP = 4-methyl-5-(2-phosphooxyethyl)-thiazole + ADP + H(+) [RHEA:24212]

Sub-pathway: thiamine phosphate from 4-amino-2-methyl-5-diphosphomethylpyrimidine and 4-methyl-5-(2-phosphoethyl)-thiazole
Step 1 of 1: thiamine phosphate synthase (EC 2.5.1.3). Genes: thiE (EHT25_25345, A0A3P1BFS0)
  4-methyl-5-(2-phosphooxyethyl)-thiazole + 4-amino-2-methyl-5-(diphosphooxymethyl)pyrimidine + H(+) = thiamine phosphate + diphosphate [RHEA:22328]
  2-(2-carboxy-4-methylthiazol-5-yl)ethyl phosphate + 4-amino-2-methyl-5-(diphosphooxymethyl)pyrimidine + 2 H(+) = thiamine phosphate + CO2 + diphosphate [RHEA:47848]
  2-[(2R,5Z)-2-carboxy-4-methylthiazol-5(2H)-ylidene]ethyl phosphate + 4-amino-2-methyl-5-(diphosphooxymethyl)pyrimidine + 2 H(+) = thiamine phosphate + CO2 + diphosphate [RHEA:47844]

Sub-pathway: thiamine diphosphate from thiamine phosphate
Step 1 of 1: thiamine-phosphate kinase (EC 2.7.4.16). Genes: thiL (EHT25_10245, A0A3P1BSR3)
  thiamine phosphate + ATP = thiamine diphosphate + ADP [RHEA:15913]

Not placed at a step:
Member: aminopyrimidine aminohydrolase (EC 3.5.99.2). Genes: tenA (EHT25_25355, A0A3P1BFV1)
  4-amino-5-aminomethyl-2-methylpyrimidine + H2O = 4-amino-5-hydroxymethyl-2-methylpyrimidine + NH4(+) [RHEA:31799]
  thiamine + H2O = 5-(2-hydroxyethyl)-4-methylthiazole + 4-amino-5-hydroxymethyl-2-methylpyrimidine + H(+) [RHEA:17509]
